Pathway: Homologous recombination - Dactylosporangium roseum
KEGG pathway dros03440
Organism: Dactylosporangium roseum (Prokaryotes > Bacteria > Actinomycetota > Dactylosporangium)
Derived from the reference map by orthology, which does not show that the pathway is active here.
Only part of this genome's gene assignments is listed here.
Class: Genetic Information Processing > Replication and repair

Homologous recombination (HR) is essential for the accurate repair of DNA double-strand breaks (DSBs), potentially lethal lesions. HR takes place in the late S-G2 phase of the cell cycle and involves the generation of a single-stranded region of DNA, followed by strand invasion, formation of a Holliday junction, DNA synthesis using the intact strand as a template, branch migration and resolution. It is investigated that RecA/Rad51 family proteins play a central role. The breast cancer susceptibility protein Brca2 and the RecQ helicase BLM (Bloom syndrome mutated) are tumor suppressors that maintain genome integrity, at least in part, through HR.

## Genes
- ruvC (Drose_27860): crossover junction endodeoxyribonuclease RuvC [K01159; EC 3.1.21.10]
- dnaG (Drose_30995): DNA primase [K02316; EC 2.7.7.101]
- polA (Drose_28150): DNA polymerase I [K02335; EC 2.7.7.7]
- dnaE (Drose_11445): DNA polymerase III subunit alpha [K02337; EC 2.7.7.7]
- dnaE (Drose_29275): DNA polymerase III subunit alpha [K02337; EC 2.7.7.7]
- holA (Drose_32055): DNA polymerase III subunit delta [K02340; EC 2.7.7.7]
- ruvB (Drose_27850): holliday junction DNA helicase RuvB [K03551; EC 5.6.2.4]
- recA (Drose_08605): recombination protein RecA [K03553]
- recO (Drose_31175): DNA repair protein RecO (recombination protein O) [K03584]
- recF (Drose_00025): DNA replication and repair protein RecF [K03629]
- recN (Drose_27310): DNA repair protein RecN (Recombination protein N) [K03631]
- Drose_28990: RecQ family ATP-dependent DNA helicase [K03654; EC 5.6.2.4]
- recG (Drose_07900): ATP-dependent DNA helicase RecG [K03655; EC 5.6.2.4]
- Drose_05080: ATP-dependent DNA helicase UvrD2 [K03657; EC 5.6.2.4]
- pcrA (Drose_33725): DNA helicase PcrA [K03657; EC 5.6.2.4]
- recR (Drose_35585): recombination protein RecR [K06187]
